Organism: Micromonas commoda
Source: MapMan bin assignment (PLAZA 5.0)

Synthase (1):
MCO14G156

MapMan bin: Amino acid metabolism > biosynthesis > aspartate family > aspartate-derived amino acids > threonine
Identifier: 4.1.2.2.7
Parent bin: Amino acid metabolism > biosynthesis > aspartate family > aspartate-derived amino acids
Child terms with annotated genes: Amino acid metabolism > biosynthesis > aspartate family > aspartate-derived amino acids > threonine > threonine synthase (1)
